Pathway: Ascorbate and aldarate metabolism - Viridibacillus arvi
KEGG pathway vij00053
Organism: Viridibacillus arvi (Prokaryotes > Bacteria > Bacilli > Viridibacillus)
Projected from a reference pathway through KEGG orthologs, so not all of it need apply to this organism.
Class: Metabolism > Carbohydrate metabolism

Reactions:
* Ascorbate => L-Ascorbate 6-phosphate. Protein N(pi)-phospho-L-histidine + Ascorbate <=> Protein histidine + L-Ascorbate 6-phosphate (R07671, EC 2.7.1.194). Catalysed by ascorbate PTS system EIIA or EIIAB component: JNUCC6_02110; ascorbate PTS system EIIB component: JNUCC6_02120; ascorbate PTS system EIIC component: JNUCC6_02125.
* L-Xylulose 5-phosphate => L-Ribulose 5-phosphate. L-Ribulose 5-phosphate <=> L-Xylulose 5-phosphate (R03244, EC 5.1.3.22). Catalysed by L-ribulose-5-phosphate 3-epimerase: JNUCC6_00990.
* D-Glucuronolactone <=> D-Glucarate. D-Glucuronolactone + NAD+ + 2 H2O <=> D-Glucarate + NADH + H+ (R02957, EC 1.2.1.3). Catalysed by aldehyde dehydrogenase (NAD+): JNUCC6_00820, JNUCC6_01965, JNUCC6_12420, JNUCC6_18895, JNUCC6_20805.
* 2,5-Dioxopentanoate <=> 2-Oxoglutarate. 2,5-Dioxopentanoate + NADP+ + H2O <=> 2-Oxoglutarate + NADPH + H+ (R00264, EC 1.2.1.3). Catalysed by aldehyde dehydrogenase (NAD+): JNUCC6_00820, JNUCC6_01965, JNUCC6_12420, JNUCC6_18895, JNUCC6_20805.
* D-Galacturonate => D-Galactaro-1,5-lactone. D-Galacturonate + NAD+ <=> D-Galactaro-1,5-lactone + NADH + H+ (R10841, EC 1.1.1.203). Catalysed by uronate dehydrogenase: JNUCC6_04020.

Compounds on the reference map, across all species:
Pyruvate; 2-Oxoglutarate; UDP-glucose; Ascorbate; GDP-mannose; myo-Inositol; UDP-glucuronate; D-Glucuronate; D-Arabinose; D-Xylulose 5-phosphate; L-Arabinose; D-Galacturonate; 2,5-Dioxopentanoate; L-Arabinonate; D-Tagaturonate; UDP-D-galacturonate; 3-Dehydro-L-gulonate; D-Arabinono-1,4-lactone; 5-Dehydro-4-deoxy-D-glucarate; 2-Dehydro-3-deoxy-L-arabinonate; L-Gulonate; D-Glucarate; D-Arabinonate; D-Galactarate; L-Gulono-1,4-lactone; Monodehydroascorbate; L-Ribulose 5-phosphate; L-Arabinono-1,4-lactone; L-Galactono-1,4-lactone; 2-Hydroxy-3-oxopropanoate; Threonate; L-Galactose; GDP-L-galactose; D-Glucuronolactone; beta-D-Glucuronoside; 3-Dehydro-L-threonate; L-xylo-Hexulonolactone; L-Xylulose 5-phosphate; 2-Dehydro-3-deoxy-D-xylonate; 2-Dehydro-3-deoxy-D-glucarate; 1-Phospho-alpha-D-galacturonate; (4R,5S)-4,5,6-Trihydroxy-2,3-dioxohexanoate; D-Glucuronate 1-phosphate; L-Xylonate; L-Lyxonate; Dehydroascorbate; Dehydro-D-arabinono-1,4-lactone; 3-Dehydro-L-gulonate 6-phosphate; L-Gulose; L-Gulose 1-phosphate; GDP-L-gulose; beta-L-Galactose 1-phosphate; L-Galactonate; L-Ascorbate 6-phosphate; D-Galactaro-1,5-lactone; D-Galactaro-1,4-lactone; L-Galactono-1,5-lactone

Related pathways:
* Citrate cycle (TCA cycle); Pentose and glucuronate interconversions; Fructose and mannose metabolism; Amino sugar and nucleotide sugar metabolism; Glyoxylate and dicarboxylate metabolism
